Guanine degradation in Novosphingobium taihuense

Class: Purine metabolism. Proteins placed by automatic annotation (unreviewed entries).

Sub-pathway: xanthine from guanine
Step 1 of 1: guanine deaminase (EC 3.5.4.3). Genes: GGR37_002448 (A0A7W7EUC0)
  guanine + H2O + H(+) = xanthine + NH4(+) [RHEA:14665]
